MapMan bin: Chromatin organisation > post-translational histone modification > histone lysine methylation > class-I histone methyltransferase activities > PRC2 histone methylation complex > associated protein factors > chromatin-silencing modulator (BLI)
Species: Cucumis sativus L.
Database: MapMan bin assignment (PLAZA 5.0)
Identifier: 12.3.3.2.1.2.3
Parent bin: Chromatin organisation > post-translational histone modification > histone lysine methylation > class-I histone methyltransferase activities > PRC2 histone methylation complex > associated protein factors

Genes assigned to this bin (1):
- CsaV3_2G012280
